MapMan bin: Protein translocation > peroxisome > PEX19 insertion system > PEX3-recruiting component PEX16
Species: Vanilla planifolia
Database: MapMan bin assignment (PLAZA 5.0)
Identifier: 23.4.2.3
Parent bin: Protein translocation > peroxisome > PEX19 insertion system

Genes assigned to this bin (1):
- HPP92_004960
